3-deoxy-D-manno-octulosonate biosynthesis in Telmatocola sphagniphila

Class: Carbohydrate biosynthesis. Proteins placed by automatic annotation (unreviewed entries).

Sub-pathway: 3-deoxy-D-manno-octulosonate from D-ribulose 5-phosphate
Step 2 of 3: 3-deoxy-8-phosphooctulonate synthase (EC 2.5.1.55). Genes: kdsA (KIH39_05910, A0A8E6EZG4)
  D-arabinose 5-phosphate + phosphoenolpyruvate + H2O = 3-deoxy-alpha-D-manno-2-octulosonate-8-phosphate + phosphate [RHEA:14053]
